Insect hormone biosynthesis in Nasonia vitripennis
Subsystem of Path2Models BMID000000141011, a genome-scale metabolic model of Nasonia vitripennis. It holds 14 reactions and 9 genes.
The model assigns no subsystems; reactions are grouped by the KEGG pathway of their KEGG reaction, so a group may be only a fragment of its pathway. Arrows are two-way because the pipeline did not curate directions.

reaction | equation | compartment | EC | gene rule | PMID
R08148 | H2O + juvenile hormone III + NADP(+) ⇌ H(+) + dioxygen + (2E,6E)-farnesyl methyl ester + NADPH | intracellular | 1.14.13.- | LOC100121983 | -
R08147 | (2-trans-6-trans)-farnesoate ⇌ (2E,6E)-farnesyl methyl ester | intracellular | - | jhamt | -
Ecdysone, hydrogen-donor:oxygen oxidoreductase (20-hydroxylating) | H2O + 20-hydroxyecdysone + an oxidized electron acceptor ⇌ ecdysone + AH2 + dioxygen | intracellular | 1.14.99.22 | shd | -
R08135 | ecdysone ⇌ 2-deoxyecdysone | intracellular | - | sad | -
R08134 | 2-deoxyecdysone ⇌ 3beta,5beta-Ketotriol | intracellular | - | dib | -
R08133 | 2,22,25-trideoxyecdysone ⇌ 3beta,5beta-Ketotriol | intracellular | - | phtm | -
R08151 | S-adenosyl-L-homocysteine + juvenile hormone III ⇌ S-adenosyl-L-methionine + juvenile hormone III acid | intracellular | 2.1.1.- | jhamt | -
R08152 | H2O + juvenile hormone III acid ⇌ (10S)-Juvenile hormone III acid diol | intracellular | - | Eh1 | -
R08153 | H2O + juvenile hormone III ⇌ (10S)-Juvenile hormone III diol | intracellular | - | Eh1 | -
R08139 | 3-dehydroecdysone ⇌ 3-Dehydro-2-deoxyecdysone | intracellular | - | sad | -
R08138 | 3-Dehydro-2-deoxyecdysone ⇌ 2,22-Dideoxy-3-dehydroecdysone | intracellular | - | dib | -
R08136 | 2,22-Dideoxy-3-dehydroecdysone ⇌ 14alpha-Hydroxy-5beta-cholest-7-ene-3,6-dione | intracellular | - | phtm | -
R08132 | cholesta-5,7-dien-3beta-ol ⇌ 14alpha-Hydroxy-5beta-cholest-7-ene-3,6-dione | intracellular | - | LOC100119708 | -
R08143 | 20-hydroxyecdysone ⇌ 20,26-dihydroxyecdysone | intracellular | 1.14.-.- | Cyp18a1 | -

Genes: Eh1, LOC100121983, jhamt, phtm, dib, sad, shd, Cyp18a1, LOC100119708